A KEGG organism pathway
Organism: Chryseobacterium indologenes (Prokaryotes > Bacteria > Bacteroidota > Chryseobacterium)
Projected from a reference pathway through KEGG orthologs, so not all of it need apply to this organism.

Reaction sequence 1:
(1) Dimethylallyl diphosphate + Isopentenyl diphosphate => Geranyl diphosphate. Dimethylallyl diphosphate + Isopentenyl diphosphate <=> Diphosphate + Geranyl diphosphate (R01658, EC 2.5.1.1). Catalysed by geranylgeranyl diphosphate synthase, type II: CEQ15_00600.
(2) Geranyl diphosphate + Isopentenyl diphosphate => trans,trans-Farnesyl diphosphate. Geranyl diphosphate + Isopentenyl diphosphate <=> Diphosphate + trans,trans-Farnesyl diphosphate (R02003, EC 2.5.1.10). Catalysed by geranylgeranyl diphosphate synthase, type II: CEQ15_00600.
(3) trans,trans-Farnesyl diphosphate + Isopentenyl diphosphate => Geranylgeranyl diphosphate. trans,trans-Farnesyl diphosphate + Isopentenyl diphosphate <=> Diphosphate + Geranylgeranyl diphosphate (R02061, EC 2.5.1.29). Catalysed by geranylgeranyl diphosphate synthase, type II: CEQ15_00600.

Reaction sequence 2 (genes listed for only part of it):
(1) Acetyl-CoA <=> Acetoacetyl-CoA. 2 Acetyl-CoA <=> CoA + Acetoacetyl-CoA (R00238, EC 2.3.1.9). Catalysed by acetyl-CoA C-acetyltransferase: CEQ15_05265, CEQ15_07555, CEQ15_19200.
(2) Acetoacetyl-CoA + Acetyl-CoA => (S)-3-Hydroxy-3-methylglutaryl-CoA. (S)-3-Hydroxy-3-methylglutaryl-CoA + CoA <=> Acetyl-CoA + H2O + Acetoacetyl-CoA (R01978, EC 2.3.3.10). Catalysed by hydroxymethylglutaryl-CoA synthase: CEQ15_12675.
(3) (S)-3-Hydroxy-3-methylglutaryl-CoA => (R)-Mevalonate. Reaction R02082. No gene is listed for this step.
(4) (R)-Mevalonate => (R)-5-Phosphomevalonate. ATP + (R)-Mevalonate <=> ADP + (R)-5-Phosphomevalonate (R02245, EC 2.7.1.36). Catalysed by mevalonate kinase: CEQ15_07545.
(5) (R)-5-Phosphomevalonate => (R)-5-Diphosphomevalonate. Reaction R03245. No gene is listed for this step.
(6) (R)-5-Diphosphomevalonate => Isopentenyl diphosphate. ATP + (R)-5-Diphosphomevalonate <=> ADP + Orthophosphate + Isopentenyl diphosphate + CO2 (R01121, EC 4.1.1.33). Catalysed by diphosphomevalonate decarboxylase: CEQ15_12225.
(7) Isopentenyl diphosphate <=> Dimethylallyl diphosphate (R01123, EC 5.3.3.2). Catalysed by isopentenyl-diphosphate Delta-isomerase: CEQ15_02410.

Further reactions:
- (S)-3-Hydroxy-3-methylglutaryl-CoA <=> (R)-Mevalonate. (R)-Mevalonate + CoA + 2 NAD+ <=> (S)-3-Hydroxy-3-methylglutaryl-CoA + 2 NADH + 2 H+ (R02081, EC 1.1.1.88). Catalysed by hydroxymethylglutaryl-CoA reductase: CEQ15_14880.
- trans,trans-Farnesyl diphosphate => di-trans,poly-cis-Undecaprenyl diphosphate. trans,trans-Farnesyl diphosphate + 8 Isopentenyl diphosphate <=> di-trans,poly-cis-Undecaprenyl diphosphate + 8 Diphosphate (R06447, EC 2.5.1.31). Catalysed by undecaprenyl diphosphate synthase: CEQ15_16480.
- trans,trans-Farnesyl diphosphate => all-trans-Octaprenyl diphosphate. trans,trans-Farnesyl diphosphate + 5 Isopentenyl diphosphate <=> all-trans-Octaprenyl diphosphate + 5 Diphosphate (R09248, EC 2.5.1.90). Catalysed by octaprenyl-diphosphate synthase: CEQ15_10920.

Name of this pathway: Terpenoid backbone biosynthesis - Chryseobacterium indologenes
KEGG pathway cio00900
Class: Metabolism > Metabolism of terpenoids and polyketides

Modules complete in this genome:
- C10-C20 isoprenoid biosynthesis, bacteria (M00364)
